MapMan bin: Carbohydrate metabolism > nucleotide sugar biosynthesis > UDP-D-glucuronic acid synthesis > UDP-D-glucose 6-dehydrogenase
Species: Chondrus crispus
Database: MapMan bin assignment (Mercator4 X4, Ensembl Plants 39)
Identifier: 3.8.3.1
Parent bin: Carbohydrate metabolism > nucleotide sugar biosynthesis > UDP-D-glucuronic acid synthesis

Genes assigned to this bin (1):
- CHC_T00008869001 (UDP-glucose dehydrogenase)
